Enzyme classification > EC_1 oxidoreductases > EC_1.2 oxidoreductase acting on aldehyde or oxo group of donor
Hordeum vulgare, MapMan bin assignment (PLAZA 5.0)

Identifier: 50.1.2
Parent bin: Enzyme classification > EC_1 oxidoreductases

Genes assigned to this bin (5):
Horvu_MOREX_2H01G564600, Horvu_MOREX_4H01G120200, Horvu_MOREX_6H01G363500, Horvu_MOREX_6H01G363200, Horvu_MOREX_5H01G205900
